Prephenate biosynthesis in Silvimonas terrae

Class: Metabolic intermediate biosynthesis. Proteins placed by automatic annotation (unreviewed entries).

Sub-pathway: prephenate from chorismate
Step 1 of 1: chorismate mutase (EC 5.4.99.5); prephenate dehydratase (EC 4.2.1.51). Genes: HNQ50_000466 (A0A840RBD3)
  chorismate = prephenate [RHEA:13897]
  prephenate + H(+) = 3-phenylpyruvate + CO2 + H2O [RHEA:21648]
